Vesicle trafficking > post-Golgi trafficking > coat protein recruiting > ARF-GTPase
Panicum hallii, MapMan bin assignment (PLAZA 5.0)

Identifier: 22.3.2.1
Parent bin: Vesicle trafficking > post-Golgi trafficking > coat protein recruiting

Genes assigned to this bin (12):
Pahal.1G023300, Pahal.3G234900, Pahal.4G257200, Pahal.9G037700, Pahal.6G092600, Pahal.2G091000, Pahal.1G359500, Pahal.9G005100, Pahal.9G366400, Pahal.8G218500, Pahal.5G420900, Pahal.5G116200
